CTP biosynthesis via salvage pathway in Photobacterium damselae subsp. damselae CIP 102761

Class: Pyrimidine metabolism. Proteins placed by automatic annotation (unreviewed entries).

Sub-pathway: CTP from cytidine
Step 1 of 3: uridine/cytidine kinase (EC 2.7.1.48). Genes: udk (VDA_001666, D0YXC6)
  uridine + ATP = UMP + ADP + H(+) [RHEA:16825]
  cytidine + ATP = CMP + ADP + H(+) [RHEA:24674]
